Organism: Elaeis guineensis
Source: MapMan bin assignment (PLAZA 5.0)

Genes assigned to this bin (15):
p5.00_sc00001_p0070, p5.00_sc00010_p0148, p5.00_sc00113_p0006, p5.00_sc00003_p0235, p5.00_sc00069_p0038, p5.00_sc00003_p0233, p5.00_sc00730_p0007, p5.00_sc00039_p0141, p5.00_sc00121_p0005, p5.00_sc00033_p0052, p5.00_sc00001_p0071, p5.00_sc00003_p0238, p5.00_sc00015_p0001, p5.00_sc00003_p0234, p5.00_sc00730_p0005

MapMan bin: Solute transport > carrier-mediated transport > ZIP family > metal cation transporter (ZIP)
Identifier: 24.2.11.1
Parent bin: Solute transport > carrier-mediated transport > ZIP family
